# Novobiocin biosynthesis - Campylobacter sp. RM16704
KEGG pathway camr00401
Organism: Campylobacter sp. RM16704 (Prokaryotes > Bacteria > Campylobacterota > Campylobacter)
The steps and any description are KEGG's general ones. This genome's genes are matched to them by orthology.
Class: Metabolism > Biosynthesis of other secondary metabolites

[Reactions]
L-Tyrosine <=> 3-(4-Hydroxyphenyl)pyruvate. L-Tyrosine + 2-Oxoglutarate <=> 3-(4-Hydroxyphenyl)pyruvate + L-Glutamate (R00734, EC 2.6.1.1, 2.6.1.9). Catalysed by aspartate aminotransferase: aspB (CAQ16704_0617); histidinol-phosphate aminotransferase: hisC (CAQ16704_1365).
Prephenate => 3-(4-Hydroxyphenyl)pyruvate. Prephenate + NAD+ <=> 3-(4-Hydroxyphenyl)pyruvate + CO2 + NADH + H+ (R01728, EC 1.3.1.12). Catalysed by prephenate dehydrogenase: tyrA (CAQ16704_0219).
